MapMan bin: Protein modification > phosphorylation > protein aspartate phosphatase superfamily > FCP phosphatase families > subcluster I phosphatase
Species: Oryza sativa ssp. japonica
Database: MapMan bin assignment (PLAZA 5.0)
Identifier: 18.4.26.1.7
Parent bin: Protein modification > phosphorylation > protein aspartate phosphatase superfamily > FCP phosphatase families

Genes assigned to this bin (3):
- LOC4334153 (uncharacterized LOC4334153)
- LOC107277120 (flocculation protein FLO11)
- LOC9267917 (uncharacterized LOC9267917)
